Organism: Ureibacillus xyleni. Proteins placed by automatic annotation (unreviewed entries).

Sub-pathway: L-cysteine from L-serine
Step 2 of 2: cysteine synthase (EC 2.5.1.47). Genes: SAMN05880501_107100 (A0A285SX57), SAMN05880501_12050 (A0A285TRX1)
  O-acetyl-L-serine + hydrogen sulfide = L-cysteine + acetate [RHEA:14829]

Not placed at a step:
Other members. Genes: SAMN05880501_104141 (A0A285SDI8)

Pathway: L-cysteine biosynthesis (amino-acid biosynthesis) in Ureibacillus xyleni.
